Pathway: Hepatitis C - Hylobates moloch (silvery gibbon)
KEGG pathway hmh05160
Organism: Hylobates moloch (silvery gibbon) (Eukaryotes > Animals > Mammals > Primates)
Genes are placed on KEGG's reference pathway by orthology. The organism may not use every step.
Class: Human Diseases > Infectious disease: viral

## Interactions and regulation (reference wiring, genes placed by orthology)
- 2-5A activates OAS3/OAS2/OAS1 and RNASEL.
- RIGI activates MAVS.
- MAVS indirectly activates CHUK/IKBKB/IKBKG.
- MAVS binds TRAF3.
- TRAF3 indirectly activates the complex of TBK1 + IKBKE.
- The complex of TBK1 + IKBKE activates IRF3/IRF7 by phosphorylation.
- IRF3/IRF7 induces expression of IFNB1 group (IFNB1, 116458330 [IFNA], 116458331 [IFNA], 116458332 [IFNA], 116458527 [IFNA], 116458611 [IFNA], 116458660 [IFNA]), IFNG, TNF and CXCL10.
- CHUK/IKBKB/IKBKG phosphorylates NFKBIA.
- NFKB1/RELA dissociates from NFKBIA.
- NFKB1/RELA induces expression of TNF and CXCL10.
- 116484273 [EIF2AK2] activates IFIT1/IFIT1B and EIF2S1.
- 116484273 [EIF2AK2] activates CHUK/IKBKB/IKBKG by phosphorylation.
- IFIT1/IFIT1B inhibits EIF3E.
- TLR3 activates TICAM1/116457855 [TRIF].
- TICAM1/116457855 [TRIF] activates TRAF3 and the complex of TRAF6 + RIPK1.
- IFNB1 group activates the complex of IFNAR1 + IFNAR2.
- The complex of IFNAR1 + IFNAR2 binds JAK1/TYK2.
- JAK1/TYK2 activates STAT1/STAT2 by phosphorylation.
- STAT1/STAT2 binds IRF9.
- IRF9 induces expression of OAS3/OAS2/OAS1, 116484273 [EIF2AK2], IFIT1/IFIT1B, IRF7, MX1/MX2 and RSAD2.
- SOCS3 inhibits STAT1/STAT2.
- EGF activates EGFR.
- EGFR binds GRB2.
- GRB2 binds SOS1/SOS2.
- SOS1/SOS2 activates HRAS/KRAS/NRAS.
- HRAS/KRAS/NRAS activates BRAF/RAF1/ARAF.
- BRAF/RAF1/ARAF activates MAP2K1/MAP2K2/116814342 [MAP2K2].
- MAP2K1/MAP2K2/116814342 [MAP2K2] activates MAPK1/MAPK3 by phosphorylation.
- PIK3R1 group (PIK3R1, PIK3R3, PIK3R2, PIK3CB, PIK3CA, PIK3CD) activates Phosphatidylinositol-3,4,5-trisphosphate.
- Phosphatidylinositol-3,4,5-trisphosphate activates AKT3/AKT2/AKT1 by phosphorylation.
- AKT3/AKT2/AKT1 inhibits GSK3B, BAD and CDKN1A by phosphorylation.
- GSK3B inhibits CTNNB1.
- PPP2R1B group (PPP2R1B, PPP2R1A, PPP2R2C, PPP2R2A, PPP2R2B, PPP2R2D, PPP2CB, PPP2CA) indirectly inhibits STAT1/STAT2.
- PIAS1 inhibits STAT1/STAT2.
- YWHAB group (YWHAB, YWHAZ, YWHAQ, YWHAE, YWHAH, YWHAG, 116468774 [YWHAB_Q_Z], 116475043 [YWHAB_Q_Z], 116810056 [YWHAB_Q_Z]) inhibits BRAF/RAF1/ARAF.
- TRADD activates TRAF2 and FADD.
- TRAF2 indirectly activates CHUK/IKBKB/IKBKG.
- CHUK/IKBKB/IKBKG activates NFKBIA.
- FADD activates CASP8.
- CASP8 activates BID and CASP3.
- BID activates BAX and BAK1/116813623 [BAK].
- BAK1/116813623 [BAK] activates 116471160 [CYC] group (116471160 [CYC], 116476907 [CYC], 116809676 [CYC], 116811446 [CYC], 116812987 [CYC]).
- 116471160 [CYC] group activates CASP9.
- CASP9 activates CASP3.
- BAX activates 116471160 [CYC] group.
- TP53 induces expression of CDKN1A.
- CDKN1A inhibits CDK2/CDK4/CDK6.
- CDK2/CDK4/CDK6 activates RB1.
- RB1 dissociates from E2F1/E2F2/E2F3.
- PSME3 activates the complex of RXRA + NR1H3.
- The complex of RXRA + NR1H3 induces expression of CCND1, CDK4 and MYC.
- The complex of RXRA + PPARA induces expression of CCND1, CDK4 and MYC.
- FASLG activates FAS.
- FAS activates FADD.
- CFLAR inhibits CASP8.
- APAF1 binds CASP9.

## Genes
- PIK3CB (116462105): phosphatidylinositol 4,5-bisphosphate 3-kinase catalytic subunit beta isoform isoform X1 [K00922; EC 2.7.1.153]
- PIK3CA (116481263): phosphatidylinositol 4,5-bisphosphate 3-kinase catalytic subunit alpha isoform isoform X1 [K00922; EC 2.7.1.153]
- PIK3CD (116812889): phosphatidylinositol 4,5-bisphosphate 3-kinase catalytic subunit delta isoform isoform X1 [K00922; EC 2.7.1.153]
- RNASEL (116457570): 2-5A-dependent ribonuclease [K01165]
- APAF1 (116479141): apoptotic protease-activating factor 1 isoform X1 [K02084]
- CDK4 (116480850): cyclin-dependent kinase 4 [K02089; EC 2.7.11.22]
- CDK6 (116814109): cyclin-dependent kinase 6 isoform X1 [K02091; EC 2.7.11.22]
- CTNNB1 (116473623): catenin beta-1 isoform X1 [K02105]
- BAD (116468949): bcl2-associated agonist of cell death [K02158]
- BAX (116478225): apoptosis regulator BAX isoform X3 [K02159]
- CASP3 (116466067): caspase-3 isoform X1 [K02187; EC 3.4.22.56]
- CDK2 (116480938): cyclin-dependent kinase 2 isoform X1 [K02206; EC 2.7.11.22]
- FADD (116469121): FAS-associated death domain protein [K02373]
- NFKB1 (116483343): nuclear factor NF-kappa-B p105 subunit isoform X1 [K02580]
- PIK3R1 (116462749): phosphatidylinositol 3-kinase regulatory subunit alpha isoform X1 [K02649]
- PIK3R3 (116473104): phosphatidylinositol 3-kinase regulatory subunit gamma isoform X2 [K02649]
- PIK3R2 (116478691): phosphatidylinositol 3-kinase regulatory subunit beta [K02649]
- HRAS (116466571): GTPase HRas isoform X3 [K02833]
- RIPK1 (116459720): receptor-interacting serine/threonine-protein kinase 1 isoform X1 [K02861; EC 2.7.11.1]
- GSK3B (116466895): glycogen synthase kinase-3 beta isoform X1 [K03083; EC 2.7.11.26]
- SOS1 (116484062): son of sevenless homolog 1 isoform X1 [K03099]
- SOS2 (116484470): son of sevenless homolog 2 isoform X1 [K03099]
- TNF (116460115): tumor necrosis factor isoform X2 [K03156]
- TRADD (116471376): tumor necrosis factor receptor type 1-associated DEATH domain protein isoform X1 [K03171]
- TRAF2 (116475877): TNF receptor-associated factor 2 isoform X3 [K03173; EC 2.3.2.27]
- TRAF3 (116485188): TNF receptor-associated factor 3 isoform X1 [K03174]
- TRAF6 (116476347): TNF receptor-associated factor 6 [K03175; EC 2.3.2.27]
- EIF2S1 (116485158): eukaryotic translation initiation factor 2 subunit 1 [K03237]
- EIF3E (116813518): eukaryotic translation initiation factor 3 subunit E [K03250]
- PPP2R1B (116476925): serine/threonine-protein phosphatase 2A 65 kDa regulatory subunit A beta isoform isoform X2 [K03456]
- PPP2R1A (116478074): serine/threonine-protein phosphatase 2A 65 kDa regulatory subunit A alpha isoform [K03456]
- PPP2R2C (116456980): protein phosphatase 2, regulatory subunit B, gamma isoform X2 [K04354]
- PPP2R2A (116462147): serine/threonine-protein phosphatase 2A 55 kDa regulatory subunit B alpha isoform isoform X1 [K04354]
- PPP2R2B (116471675): serine/threonine-protein phosphatase 2A 55 kDa regulatory subunit B beta isoform isoform X1 [K04354]
- PPP2R2D (116481894): serine/threonine-protein phosphatase 2A 55 kDa regulatory subunit B delta isoform isoform X1 [K04354]
- EGF (116479721): pro-epidermal growth factor isoform X1 [K04357]
- EGFR (116812436): epidermal growth factor receptor [K04361; EC 2.7.10.1]
- GRB2 (116484153): growth factor receptor-bound protein 2 [K04364]
- BRAF (116814428): serine/threonine-protein kinase B-raf isoform X1 [K04365; EC 2.7.11.1]
- RAF1 (116466754): RAF proto-oncogene serine/threonine-protein kinase isoform X1 [K04366; EC 2.7.11.1]
- MAP2K1 (116482295): dual specificity mitogen-activated protein kinase kinase 1 [K04368; EC 2.7.12.2]
- MAP2K2 (116483548): dual specificity mitogen-activated protein kinase kinase 2 [K04369; EC 2.7.12.2]
- 116814342: dual specificity mitogen-activated protein kinase kinase 2-like [K04369; EC 2.7.12.2]
- MAPK1 (116459126): mitogen-activated protein kinase 1 [K04371; EC 2.7.11.24]
- MAPK3 (116470222): mitogen-activated protein kinase 3 [K04371; EC 2.7.11.24]
- MYC (116813588): myc proto-oncogene protein [K04377]
- PPP2CB (116461729): serine/threonine-protein phosphatase 2A catalytic subunit beta isoform [K04382; EC 3.1.3.16]
- PPP2CA (116471508): serine/threonine-protein phosphatase 2A catalytic subunit alpha isoform [K04382; EC 3.1.3.16]
- FASLG (116472296): tumor necrosis factor ligand superfamily member 6 isoform X1 [K04389]
- FAS (116457822): tumor necrosis factor receptor superfamily member 6 isoform X2 [K04390]
- CASP8 (116810454): caspase-8 isoform X1 [K04398; EC 3.4.22.61]
- CASP9 (116812958): caspase-9 isoform X1 [K04399; EC 3.4.22.62]
- TP53 (116459052): cellular tumor antigen p53 [K04451]
- AKT3 (116457903): RAC-gamma serine/threonine-protein kinase isoform X1 [K04456; EC 2.7.11.1]
- AKT2 (116480683): RAC-beta serine/threonine-protein kinase [K04456; EC 2.7.11.1]
- AKT1 (116485139): RAC-alpha serine/threonine-protein kinase isoform X1 [K04456; EC 2.7.11.1]
- CHUK (116485121): inhibitor of nuclear factor kappa-B kinase subunit alpha isoform X1 [K04467; EC 2.7.11.10]
- CCND1 (116469117): G1/S-specific cyclin-D1 [K04503]
- IFNG (116479646): interferon gamma [K04687]
- STAT3 (116474863): signal transducer and activator of transcription 3 isoform X1 [K04692]
- IRF9 (116484959): interferon regulatory factor 9 [K04693]
- SOCS3 (116482952): suppressor of cytokine signaling 3 [K04696]
- PIAS1 (116482337): E3 SUMO-protein ligase PIAS1 isoform X4 [K04706; EC 2.3.2.-]
- CFLAR (116810462): CASP8 and FADD-like apoptosis regulator isoform X1 [K04724]
- BID (116459453): BH3-interacting domain death agonist [K04726]
- NFKBIA (116484638): NF-kappa-B inhibitor alpha [K04734]
- RELA (116469011): transcription factor p65 isoform X1 [K04735]
- IFNAR1 (116481707): interferon alpha/beta receptor 1 [K05130]
- IFNAR2 (116482629): interferon alpha/beta receptor 2 isoform X1 [K05131]
- TLR3 (116466084): toll-like receptor 3 isoform X1 [K05401]
- TBK1 (116480802): serine/threonine-protein kinase TBK1 isoform X2 [K05410; EC 2.7.11.10]
- IRF3 (116478197): interferon regulatory factor 3 isoform X1 [K05411]
- 116458330: interferon alpha [K05414]
- 116458331: interferon alpha [K05414]
- 116458332: interferon alpha [K05414]
- 116458527: interferon alpha [K05414]
- 116458611: interferon alpha [K05414]
- 116458660: interferon alpha [K05414]
- IFNB1 (116458843): interferon beta [K05415]
- 116457855: toll-like receptor adapter molecule 1 [K05842]
- TICAM1 (116483533): TIR domain-containing adapter molecule 1 [K05842]
- CLDN5 (116459306): claudin-5 [K06087]
- CLDN7 (116459321): claudin-7 isoform X1 [K06087]
- CLDN18 (116461690): claudin-18 isoform X2 [K06087]
- CLDN6 (116462242): claudin-6 [K06087]
- CLDN9 (116462243): claudin-9 [K06087]
- 116462594: claudin-6-like [K06087]
- 116463713: claudin-19 isoform X1 [K06087]
- 116463728: claudin-19 [K06087]
- 116464137: claudin-4 [K06087]
- 116464140: claudin-4 [K06087]
- CLDN22 (116466053): claudin-22 [K06087]
- CLDN24 (116466056): putative claudin-24 [K06087]
- CLDN10 (116467388): claudin-10 isoform X1 [K06087]
- 116469326: claudin-6-like [K06087]
- CLDN23 (116472488): claudin-23 [K06087]
- CLDN20 (116473279): claudin-20 [K06087]
- CLDN25 (116476663): LOW QUALITY PROTEIN: putative claudin-25 [K06087]
- CLDN1 (116479963): claudin-1 [K06087]
- CLDN16 (116479964): claudin-16 [K06087]
- CLDN11 (116481240): claudin-11 [K06087]
- CLDN8 (116481977): claudin-8 [K06087]
- CLDN14 (116482159): claudin-14 [K06087]
- CLDN17 (116482639): claudin-17 [K06087]
- CLDN15 (116810971): claudin-15 isoform X1 [K06087]
- CLDN34 (116810997): claudin-34 isoform X1 [K06087]
- CLDN3 (116811638): claudin-3 [K06087]
- CLDN2 (116811931): claudin-2 [K06087]
- CLDN12 (116814124): claudin-12 [K06087]
- OCLN (116462606): occludin isoform X1 [K06088]
- CD81 (116469147): CD81 antigen [K06508]
- RB1 (116467261): retinoblastoma-associated protein isoform X1 [K06618]
- E2F3 (116459750): transcription factor E2F3 isoform X2 [K06620]
- CDKN1A (116460475): cyclin-dependent kinase inhibitor 1 isoform X1 [K06625]
- YWHAE (116458285): 14-3-3 protein epsilon [K06630]
- PSME3 (116474892): proteasome activator complex subunit 3 isoform X2 [K06698]
- IKBKB (116461632): inhibitor of nuclear factor kappa-B kinase subunit beta isoform X1 [K07209; EC 2.7.11.10]
- IKBKG (116464818): NF-kappa-B essential modulator isoform X2 [K07210]
- IKBKE (116457541): inhibitor of nuclear factor kappa-B kinase subunit epsilon [K07211; EC 2.7.11.10]
- PPARA (116458344): peroxisome proliferator-activated receptor alpha [K07294]
- KRAS (116472788): GTPase KRas isoform X1 [K07827]
- NRAS (116469568): GTPase NRas [K07828]
- RXRA (116475838): retinoic acid receptor RXR-alpha isoform X1 [K08524]
- NR1H3 (116476281): oxysterols receptor LXR-alpha isoform X1 [K08536]
- 116471160: cytochrome c [K08738]
- 116476907: cytochrome c [K08738]
- 116809676: cytochrome c [K08738]
- 116811446: cytochrome c [K08738]
- 116812987: cytochrome c [K08738]
- ARAF (116811640): serine/threonine-protein kinase A-Raf [K08845; EC 2.7.11.1]
- E2F2 (116813063): transcription factor E2F2 isoform X1 [K09389]
- IRF7 (116466580): interferon regulatory factor 7 isoform X1 [K09447]
- JAK1 (116457829): tyrosine-protein kinase JAK1 isoform X1 [K11217; EC 2.7.10.2]
- TYK2 (116478444): non-receptor tyrosine-protein kinase TYK2 isoform X1 [K11219; EC 2.7.10.2]
- STAT1 (116810529): signal transducer and activator of transcription 1-alpha/beta [K11220]
- STAT2 (116480910): signal transducer and activator of transcription 2 isoform X1 [K11221]
- LDLR (116478469): low-density lipoprotein receptor [K12473]
- RIGI (116475391): LOW QUALITY PROTEIN: antiviral innate immune response receptor RIG-I [K12646; EC 5.6.2.6]
- MAVS (116461432): mitochondrial antiviral-signaling protein [K12648]
- CXCL10 (116466806): C-X-C motif chemokine 10 [K12671]
- SCARB1 (116477710): scavenger receptor class B member 1 isoform X4 [K13885]
- BAK1 (116459971): bcl-2 homologous antagonist/killer isoform X1 [K14021]
- 116813623: LOW QUALITY PROTEIN: bcl-2 homologous antagonist/killer-like [K14021]
- OAS3 (116477889): 2'-5'-oligoadenylate synthase 3 isoform X2 [K14216; EC 2.7.7.84]
- OAS2 (116477890): 2'-5'-oligoadenylate synthase 2 [K14216; EC 2.7.7.84]
- OAS1 (116477891): 2'-5'-oligoadenylate synthase 1 isoform X1 [K14216; EC 2.7.7.84]
- IFIT1 (116457763): interferon-induced protein with tetratricopeptide repeats 1 [K14217]
- IFIT1B (116457772): interferon-induced protein with tetratricopeptide repeats 1 [K14217]
- MX1 (116481529): interferon-induced GTP-binding protein Mx [K14754]
- MX2 (116482062): interferon-induced GTP-binding protein Mx [K14754]
- RSAD2 (116480178): radical S-adenosyl methionine domain-containing protein 2 [K15045]
- 116484273: interferon-induced, double-stranded RNA-activated protein kinase [K16195; EC 2.7.11.1]
- YWHAB (116461242): 14-3-3 protein beta/alpha isoform X1 [K16197]
- 116468774: 14-3-3 protein theta-like [K16197]
- 116475043: LOW QUALITY PROTEIN: 14-3-3 protein zeta/delta-like [K16197]
- YWHAZ (116478498): 14-3-3 protein zeta/delta [K16197]
- YWHAQ (116480214): 14-3-3 protein theta [K16197]
- 116810056: 14-3-3 protein zeta/delta-like [K16197]
- YWHAH (116459370): 14-3-3 protein eta [K16198]
- YWHAG (116811152): 14-3-3 protein gamma [K16198]
- E2F1 (116461337): transcription factor E2F1 [K17454]
